One subsystem of AGORA2 Megamonas hypermegale ART12 1, a genome-scale metabolic model of Megamonas hypermegale ART12 1, version 2.01: 11 reactions and 10 genes.
Reactions are grouped by the subsystem they have in other AGORA2 strains.

1. Cytosine Deaminase, EC 3.5.4.1
   cytosine + H2O + H+ -> Ammonium + uracil  (cytoplasm)
   Genes: 657316.3.peg.666
   Rhea 20608; KEGG R00974; MetaNetX MNXR96927

2. Pyrimidine-Nucleoside Phosphorylase (Uracil), EC 2.4.2.2, 2.4.2.3
   phosphate + Uridine <-> alpha-D-Ribose 1-phosphate + uracil  (cytoplasm)
   Genes: 657316.3.peg.1718 and 657316.3.peg.1719
   Rhea 24391; KEGG R01876; MetaNetX MNXR103377

3. pyrimidine-nucleoside phosphorylase (cytosine), EC 2.4.2.2
   cytosine + alpha-D-Ribose 1-phosphate -> Cytidine + phosphate  (cytoplasm)
   Genes: 657316.3.peg.1718 and 657316.3.peg.1719

4. NAD dependent dihydoorotic acid dehydrogenase
   (S)-dihydroorotate + NAD+ -> H+ + NADH + Orotate  (cytoplasm)
   Genes: 657316.3.1401_11.peg or 657316.3.1402_11.peg or 657316.3.1403_10.peg

5. DUTP Diphosphatase, EC 3.6.1.-, 3.6.1.23, 3.6.1.9
   dUTP + H2O -> dUMP + H+ + Diphosphate  (cytoplasm)
   Genes: 657316.3.peg.2440 and 657316.3.peg.2441
   Rhea 10251; KEGG R02100; MetaNetX MNXR97822

6. 5-Nucleotidase (dUMP), EC 3.1.3.5, 3.1.3.89
   dUMP + H2O -> Deoxyuridine + phosphate  (cytoplasm)
   Genes: 657316.3.peg.1736 or 657316.3.peg.2194
   Rhea 29358; KEGG R02102; MetaNetX MNXR102028

7. 5-Methylcytosine aminohydrolase, EC 3.5.4.1
   5-Methylcytosine + H2O + H+ -> Ammonium + Thymine  (cytoplasm)
   Genes: 657316.3.peg.666
   MetaNetX MNXR83288

8. 5-Nucleotidase (UMP), EC 3.1.3.5
   H2O + UMP -> phosphate + Uridine  (cytoplasm)
   Genes: 657316.3.peg.1736
   Rhea 29362; KEGG R00963; MetaNetX MNXR102032

9. 5-Nucleotidase (dCMP), EC 3.1.3.5, 3.1.3.89
   dCMP + H2O -> Deoxycytidine + phosphate  (cytoplasm)
   Genes: 657316.3.peg.1736
   Rhea 29366; KEGG R01664; MetaNetX MNXR102033

10. 5-Nucleotidase (CMP), EC 3.1.3.5, 3.1.3.91
   CMP + H2O -> Cytidine + phosphate  (cytoplasm)
   Genes: 657316.3.peg.1736
   Rhea 29370; KEGG R00511; MetaNetX MNXR102034

11. 5-Nucleotidase (dTMP), EC 3.1.3.35, 3.1.3.5, 3.1.3.89
   dTMP + H2O -> phosphate + Thymidine  (cytoplasm)
   Genes: 657316.3.peg.1736
   Rhea 11083; KEGG R01569; MetaNetX MNXR102035

Subsystem: Pyrimidine catabolism